Organism: Roseicitreum antarcticum. Proteins placed by automatic annotation (unreviewed entries).

Other members. Genes: efp (SAMN04488238_102441, A0A1H2UPW3)

Pathway: polypeptide chain elongation (protein biosynthesis) in Roseicitreum antarcticum.
